Pyrroloquinoline quinone biosynthesis in Bradyrhizobium ivorense

Class: Cofactor biosynthesis. Proteins placed by automatic annotation (unreviewed entries).

Member: pyrroloquinoline-quinone synthase (EC 1.3.3.11). Genes: pqqC (CI1B_73710, A0A508TVP8)
  6-(2-amino-2-carboxyethyl)-7,8-dioxo-1,2,3,4,7,8-hexahydroquinoline-2,4-dicarboxylate + 3 O2 = pyrroloquinoline quinone + 2 H2O2 + 2 H2O + H(+) [RHEA:10692]
Member: PqqA peptide cyclase (EC 1.21.98.4). Genes: mftC_2 (CI1B_73690, A0A508TVC3)
  [PQQ precursor protein] + S-adenosyl-L-methionine = E-Y cross-linked-[PQQ precursor protein] + 5'-deoxyadenosine + L-methionine + H(+) [RHEA:56836]
Other members. Genes: pqqA (CI1B_46980, A0A508TCA5), pqqB (CI1B_73720, A0A508TVM4), pqqD (CI1B_73700, A0A508TVX9)
